(R)-pantothenate biosynthesis in Pseudooceanicola algae

Class: Cofactor biosynthesis. Proteins placed by automatic annotation (unreviewed entries).

Sub-pathway: (R)-pantoate from 3-methyl-2-oxobutanoate
Step 2 of 2: 2-dehydropantoate 2-reductase (EC 1.1.1.169). Genes: PSAL_015680 (A0A418SH13), PSAL_014190 (A0A418SJC0)
  (R)-pantoate + NADP(+) = 2-dehydropantoate + NADPH + H(+) [RHEA:16233]
